Aminoacyl-tRNA synthetases in Chloroflexus aggregans DSM 9485

Genome GCF_000021945.1 (Chloroflexota); 22 of 26 orthologous groups present.

- AlaS, Alanyl-tRNA synthetase (COG0013; EC 6.1.1.7): CAGG_RS00490 (WP_012615415.1, 894 aa), CAGG_RS17725 (WP_015942252.1, 408 aa)
- AsnS, Aspartyl/asparaginyl-tRNA synthetase (COG0017; EC 6.1.1.22): CAGG_RS09420 (WP_015940654.1, 440 aa)
- ArgS, Arginyl-tRNA synthetase (COG0018; EC 6.1.1.19): CAGG_RS13000 (WP_015941333.1, 574 aa)
- AspS, Aspartyl-tRNA synthetase (COG0173; EC 6.1.1.12): CAGG_RS15285 (WP_015941780.1, 588 aa)
- CysS, Cysteinyl-tRNA synthetase (COG0215; EC 6.1.1.16): CAGG_RS08560 (WP_015940485.1, 472 aa), CAGG_RS14265 (WP_015941578.1, 400 aa)
- GatA, Asp-tRNAAsn/Glu-tRNAGln amidotransferase A subunit or related amidase (COG0154; EC 6.3.5.7): CAGG_RS07215 (WP_015940223.1, 488 aa), CAGG_RS08815 (WP_015940538.1, 526 aa), CAGG_RS12620 (WP_049762836.1, 528 aa), CAGG_RS16905 (WP_015942091.1, 472 aa)
- GatB, Asp-tRNAAsn/Glu-tRNAGln amidotransferase B subunit (COG0064): CAGG_RS17745 (WP_015942256.1, 484 aa)
- GatC, Asp-tRNAAsn/Glu-tRNAGln amidotransferase C subunit (COG0721): CAGG_RS10635 (WP_015940884.1, 96 aa)
- GRS1, Glycyl-tRNA synthetase (COG0423; EC 6.1.1.14): CAGG_RS07185 (WP_015940217.1, 539 aa)
- HisS, Histidyl-tRNA synthetase (COG0124; EC 6.1.1.21): CAGG_RS01405 (WP_012615601.1, 439 aa), CAGG_RS10865 (WP_015940928.1, 479 aa)
- IleS, Isoleucyl-tRNA synthetase (COG0060; EC 6.1.1.5): CAGG_RS03555 (WP_012616008.1, 1066 aa)
- LeuS, Leucyl-tRNA synthetase (COG0495; EC 6.1.1.4): CAGG_RS02365 (WP_012615788.1, 999 aa)
- LysU, Lysyl-tRNA synthetase (class II) (COG1190; EC 6.1.1.6): CAGG_RS11700 (WP_041470556.1, 493 aa)
- MetG, Methionyl-tRNA synthetase (COG0143; EC 6.1.1.10): CAGG_RS04840 (WP_012616260.1, 600 aa)
- PheS, Phenylalanyl-tRNA synthetase alpha subunit (COG0016; EC 6.1.1.20): CAGG_RS15695 (WP_015941865.1, 349 aa)
- PheT, Phenylalanyl-tRNA synthetase beta subunit (COG0072; EC 6.1.1.20): CAGG_RS12250 (WP_015941192.1, 860 aa)
- ProS, Prolyl-tRNA synthetase (COG0442; EC 6.1.1.15): CAGG_RS12375 (WP_015941215.1, 480 aa), CAGG_RS16570 (WP_015942025.1, 531 aa)
- SerS, Seryl-tRNA synthetase (COG0172; EC 6.1.1.11): CAGG_RS07070 (WP_012616697.1, 426 aa)
- TrpS, Tryptophanyl-tRNA synthetase (COG0180; EC 6.1.1.2): CAGG_RS10535 (WP_015940865.1, 336 aa)
- TyrS, Tyrosyl-tRNA synthetase (COG0162; EC 6.1.1.1): CAGG_RS02065 (WP_012615736.1, 390 aa)
- ThrS, Threonyl-tRNA synthetase (COG0441; EC 6.1.1.3): CAGG_RS12495 (WP_015941240.1, 594 aa)
- ValS, Valyl-tRNA synthetase (COG0525; EC 6.1.1.9): CAGG_RS00050 (WP_012615329.1, 922 aa)
Not found in this genome: GlyS (COG0751), GlyQ (COG0752), LysS (COG1384), SepRS (COG2024)
